Organism: Carica papaya
Source: MapMan bin assignment (PLAZA 5.0)

Component (2):
Cpa.g.sc970.2, Cpa.g.sc70.29

GTPase component (1):
Cpa.g.sc3.424

MapMan bin: Protein biosynthesis > mRNA quality control > NMD Nonsense-Mediated Decay > eRF1-eRF3 aberrant mRNA detection complex
Identifier: 17.3.2.1
Parent bin: Protein biosynthesis > mRNA quality control > NMD Nonsense-Mediated Decay
Child terms with annotated genes: Protein biosynthesis > mRNA quality control > NMD Nonsense-Mediated Decay > eRF1-eRF3 aberrant mRNA detection complex > component eRF1 (2); Protein biosynthesis > mRNA quality control > NMD Nonsense-Mediated Decay > eRF1-eRF3 aberrant mRNA detection complex > GTPase component eRF3 (1)
